Organism: Octadecabacter temperatus. Proteins placed by automatic annotation (unreviewed entries).

Sub-pathway: (S)-tetrahydrodipicolinate from L-aspartate
Step 1 of 4: aspartate kinase (EC 2.7.2.4). Genes: ask (OSB_07600, A0A0K0Y372)
  L-aspartate + ATP = 4-phospho-L-aspartate + ADP [RHEA:23776]
Step 2 of 4: aspartate-semialdehyde dehydrogenase (EC 1.2.1.11). Genes: asd2 (OSB_00990, A0A0K0Y143)
  L-aspartate 4-semialdehyde + phosphate + NADP(+) = 4-phospho-L-aspartate + NADPH + H(+) [RHEA:24284]
Step 3 of 4: 4-hydroxy-tetrahydrodipicolinate synthase (EC 4.3.3.7). Genes: dapA_1 (OSB_01590, A0A0K0Y1B8)
  L-aspartate 4-semialdehyde + pyruvate = (2S,4S)-4-hydroxy-2,3,4,5-tetrahydrodipicolinate + H2O + H(+) [RHEA:34171]
Step 4 of 4: 4-hydroxy-tetrahydrodipicolinate reductase (EC 1.17.1.8). Genes: dapB (OSB_30080, A0A0K0Y986)
  (S)-2,3,4,5-tetrahydrodipicolinate + NAD(+) + H2O = (2S,4S)-4-hydroxy-2,3,4,5-tetrahydrodipicolinate + NADH + H(+) [RHEA:35323]
  (S)-2,3,4,5-tetrahydrodipicolinate + NADP(+) + H2O = (2S,4S)-4-hydroxy-2,3,4,5-tetrahydrodipicolinate + NADPH + H(+) [RHEA:35331]

Sub-pathway: LL-2,6-diaminopimelate from (S)-tetrahydrodipicolinate (succinylase route)
Step 1 of 3: 2,3,4,5-tetrahydropyridine-2,6-dicarboxylate N-succinyltransferase (EC 2.3.1.117). Genes: dapD (OSB_00690, A0A0K0Y114)
  (S)-2,3,4,5-tetrahydrodipicolinate + succinyl-CoA + H2O = (S)-2-succinylamino-6-oxoheptanedioate + CoA [RHEA:17325]
Step 3 of 3: succinyl-diaminopimelate desuccinylase (EC 3.5.1.18). Genes: dapE_1 (OSB_00750, A0A0K0Y130)
  N-succinyl-(2S,6S)-2,6-diaminopimelate + H2O = (2S,6S)-2,6-diaminopimelate + succinate [RHEA:22608]

Sub-pathway: DL-2,6-diaminopimelate from LL-2,6-diaminopimelate
Step 1 of 1: diaminopimelate epimerase (EC 5.1.1.7). Genes: dapF (OSB_30940, A0A0K0Y9H6)
  (2S,6S)-2,6-diaminopimelate = meso-2,6-diaminopimelate [RHEA:15393]

Sub-pathway: L-lysine from DL-2,6-diaminopimelate
Step 1 of 1: diaminopimelate decarboxylase (EC 4.1.1.20). Genes: lysA (OSB_28900, A0A0K0Y8X0)
  meso-2,6-diaminopimelate + H(+) = L-lysine + CO2 [RHEA:15101]

Pathway: L-lysine biosynthesis via DAP pathway (amino-acid biosynthesis) in Octadecabacter temperatus.
